Riboflavin biosynthesis in Pseudomonas segetis

Class: Cofactor biosynthesis. Proteins placed by automatic annotation (unreviewed entries).

Sub-pathway: 2-hydroxy-3-oxobutyl phosphate from D-ribulose 5-phosphate
Step 1 of 1: 3,4-dihydroxy-2-butanone-4-phosphate synthase (EC 4.1.99.12). Genes: ribB (SAMN05216255_3326, A0A239H7Q6)
  D-ribulose 5-phosphate = (2S)-2-hydroxy-3-oxobutyl phosphate + formate + H(+) [RHEA:18457]

Sub-pathway: 5-amino-6-(D-ribitylamino)uracil from GTP
Step 1 of 4: GTP cyclohydrolase II (EC 3.5.4.25). Genes: ribA (SAMN05216255_3319, A0A239H7J3)
  GTP + 4 H2O = 2,5-diamino-6-hydroxy-4-(5-phosphoribosylamino)-pyrimidine + formate + 2 phosphate + 3 H(+) [RHEA:23704]
Step 2 of 4: diaminohydroxyphosphoribosylaminopyrimidine deaminase (EC 3.5.4.26); 5-amino-6-(5-phosphoribosylamino)uracil reductase (EC 1.1.1.193). Genes: SAMN05216255_3328 (A0A239H743)
  2,5-diamino-6-hydroxy-4-(5-phosphoribosylamino)-pyrimidine + H2O + H(+) = 5-amino-6-(5-phospho-D-ribosylamino)uracil + NH4(+) [RHEA:21868]
  5-amino-6-(5-phospho-D-ribitylamino)uracil + NADP(+) = 5-amino-6-(5-phospho-D-ribosylamino)uracil + NADPH + H(+) [RHEA:17845]

Sub-pathway: riboflavin from 2-hydroxy-3-oxobutyl phosphate and 5-amino-6-(D-ribitylamino)uracil
Step 1 of 2: 6,7-dimethyl-8-ribityllumazine synthase (EC 2.5.1.78). Genes: ribH (SAMN05216255_3325, A0A239H6Y7)
  (2S)-2-hydroxy-3-oxobutyl phosphate + 5-amino-6-(D-ribitylamino)uracil = 6,7-dimethyl-8-(1-D-ribityl)lumazine + phosphate + 2 H2O + H(+) [RHEA:26152]
